FMN biosynthesis in Parapusillimonas granuli

Class: Cofactor biosynthesis. Proteins placed by automatic annotation (unreviewed entries).

Sub-pathway: FMN from riboflavin (ATP route)
Step 1 of 1: riboflavin kinase (EC 2.7.1.26); FAD synthase (EC 2.7.7.2). Genes: H0A72_16785 (A0A853G7N9)
  riboflavin + ATP = FMN + ADP + H(+) [RHEA:14357]
  FMN + ATP + H(+) = FAD + diphosphate [RHEA:17237]
